A KEGG organism pathway
Organism: Crateriforma conspicua (Prokaryotes > Bacteria > Planctomycetota > Crateriforma)
Genes are placed on KEGG's reference pathway by orthology. The organism may not use every step.

## Reaction sequence 1 (genes listed for only part of it)
1) D-Glucose 1-phosphate => UDP-glucose. UTP + D-Glucose 1-phosphate <=> Diphosphate + UDP-glucose (R00289, EC 2.7.7.9). Catalysed by UTP--glucose-1-phosphate uridylyltransferase: gtaB (Mal65_07220).
2) UDP-glucose => Amylose. Reaction R00292. No gene is listed for this step.
3) From the substrate of step 1: D-Glucose 1-phosphate => ADP-glucose. ATP + D-Glucose 1-phosphate <=> Diphosphate + ADP-glucose (R00948, EC 2.7.7.27). Catalysed by glucose-1-phosphate adenylyltransferase: glgC_1 (Mal65_03110), glgC_2 (Mal65_12710).
4) ADP-glucose => Amylose. ADP-glucose + Amylose <=> ADP + Amylose (R02421, EC 2.4.1.21). Catalysed by starch synthase: glgA_1 (Mal65_01120).
5) Amylose <=> Starch (R02110, EC 2.4.1.18). Catalysed by 1,4-alpha-glucan branching enzyme: glgB_1 (Mal65_14700), glgB_2 (Mal65_24100).

## Reaction sequence 2 (genes listed for only part of it)
1) D-Glucose 1-phosphate => ADP-glucose. Reaction R00948 (glgC_1, glgC_2), as in step 3 of reaction sequence 1.
2) ADP-glucose => Amylose. Reaction R02421 (glgA_1), as in step 4 of reaction sequence 1.
3) Amylose => Starch. Reaction R02110 (glgB_1, glgB_2), as in step 5 of reaction sequence 1.
4) Starch => Maltodextrin. Starch + n H2O <=> (n+1) Maltodextrin (R11261, EC 3.2.1.68). Catalysed by isoamylase: glgX_1 (Mal65_31640), glgX_2 (Mal65_37450).
5) Maltodextrin <=> 1-alpha-D-[(1->4)-alpha-D-Glucosyl](n-1)-alpha-D-glucopyranoside. Reaction R01824. No gene is listed for this step.
6) 1-alpha-D-[(1->4)-alpha-D-Glucosyl](n-1)-alpha-D-glucopyranoside => alpha,alpha-Trehalose. 1-alpha-D-[(1->4)-alpha-D-Glucosyl](n-1)-alpha-D-glucopyranoside + H2O <=> alpha,alpha-Trehalose + Maltodextrin (R11256, EC 3.2.1.141). Catalysed by maltooligosyltrehalose trehalohydrolase: treZ (Mal65_07390).

## Reaction sequence 3
1) Starch => D-Glucose 1-phosphate. Starch + Orthophosphate <=> Amylose + D-Glucose 1-phosphate (R02111, EC 2.4.1.1). Catalysed by glycogen phosphorylase: malP (Mal65_04260); 4-alpha-glucanotransferase: amyA (Mal65_01140).
2) D-Glucose 1-phosphate <=> D-Glucose 6-phosphate (R08639, EC 5.4.2.2). Catalysed by phosphoglucomutase: pgcA (Mal65_30130).

## Further reactions
- D-Glucose 1-phosphate => CDP-glucose. CTP + D-Glucose 1-phosphate <=> Diphosphate + CDP-glucose (R00956, EC 2.7.7.33). Catalysed by glucose-1-phosphate cytidylyltransferase: rfbF (Mal65_03400).
- D-Glucose => D-Glucose 6-phosphate. ATP + D-Glucose <=> ADP + D-Glucose 6-phosphate (R00299, EC 2.7.1.2). Catalysed by glucokinase: glcK_1 (Mal65_04000), glcK_2 (Mal65_07980), glcK_3 (Mal65_35350), glcK_4 (Mal65_47180).
- D-Glucose 6-phosphate <=> D-Fructose 6-phosphate (R00771, EC 5.3.1.9). Catalysed by glucose-6-phosphate isomerase: pgi (Mal65_41760).
- Cellobiose => D-Glucose. Cellobiose + H2O <=> 2 D-Glucose (R00306, EC 3.2.1.21). Catalysed by beta-glucosidase: bglX (Mal65_26020).
- Cellodextrin => Cellobiose + D-Glucose. Cellodextrin + (n-2) H2O <=> (n-2) D-Glucose + Cellobiose (R02887, EC 3.2.1.21). Catalysed by beta-glucosidase: bglX.
- Maltose => D-Glucose. Maltose + H2O <=> 2 D-Glucose (R00028, EC 3.2.1.20). Catalysed by alpha-glucosidase: Mal65_22150, Mal65_31460.
- Maltose => D-Glucose + Amylose. Amylose + n D-Glucose <=> n Maltose (R05196, EC 2.4.1.25). Catalysed by 4-alpha-glucanotransferase: amyA.
- UDP-glucose => Sucrose 6'-phosphate. UDP-glucose + D-Fructose 6-phosphate <=> UDP + Sucrose 6'-phosphate (R00766, EC 2.4.1.14). Catalysed by sucrose-phosphate synthase: mfpsA_1 (Mal65_31260).
- Sucrose => D-Glucose + D-Fructose. Sucrose + H2O <=> D-Fructose + D-Glucose (R00801, EC 3.2.1.20). Catalysed by alpha-glucosidase: Mal65_22150, Mal65_31460.
- D-Fructose => D-Fructose 6-phosphate. ATP + D-Fructose <=> ADP + D-Fructose 6-phosphate (R00760, EC 2.7.1.4). Catalysed by fructokinase: iolC_1 (Mal65_39100).
- Sucrose => D-Fructose + Amylose. Sucrose + Amylose <=> D-Fructose + Amylose (R01823, EC 2.4.1.4). Catalysed by amylosucrase: ams (Mal65_31250).
- beta-D-Glucoside => D-Glucose. beta-D-Glucoside + H2O <=> D-Glucose + ROH (R03527, EC 3.2.1.21). Catalysed by beta-glucosidase: bglX.

This pathway is Starch and sucrose metabolism - Crateriforma conspicua.
KEGG pathway ccop00500
Class: Metabolism > Carbohydrate metabolism

## Modules complete in this genome
- Glycogen biosynthesis, glucose-1P => glycogen/starch (M00854)
